# Lipid metabolism > sphingolipid metabolism > ceramide biosynthesis

Organism: Beta vulgaris subsp. vulgaris
Source: MapMan bin assignment (MapMan store resource 534)

Lipid metabolism > sphingolipid metabolism > ceramide biosynthesis > serine C-palmitoyltransferase activity (4):
bv1_002700_whci, bv1_016420_upus, bv5_103630_njnn, bv5_113080_emnt

Lipid metabolism > sphingolipid metabolism > ceramide biosynthesis > ketosphinganine reductase (TSC10) (1):
- bv2_032470_qniy

Lipid metabolism > sphingolipid metabolism > ceramide biosynthesis > sphingobase hydroxylase (SBH/SUR2) (1):
- bv6_154080_oyfp

Lipid metabolism > sphingolipid metabolism > ceramide biosynthesis > delta-4 sphingolipid desaturase (DSD) (1):
bv8_183450_ycpw

Lipid metabolism > sphingolipid metabolism > ceramide biosynthesis > ceramide synthase (LOH) (2):
- bv9_211350_emrt
- bv6_140370_wrkz

Identifier: 5.4.1
Parent bin: Lipid metabolism > sphingolipid metabolism
Child terms with annotated genes: Lipid metabolism > sphingolipid metabolism > ceramide biosynthesis > serine C-palmitoyltransferase activity (4); Lipid metabolism > sphingolipid metabolism > ceramide biosynthesis > ketosphinganine reductase (TSC10) (1); Lipid metabolism > sphingolipid metabolism > ceramide biosynthesis > sphingobase hydroxylase (SBH/SUR2) (1); Lipid metabolism > sphingolipid metabolism > ceramide biosynthesis > delta-4 sphingolipid desaturase (DSD) (1); Lipid metabolism > sphingolipid metabolism > ceramide biosynthesis > ceramide synthase (LOH) (2)
